Nucleotide Salvage Pathway in Massilia niastensis DSM 21313
Subsystem of EMBL GEMs Massilia niastensis DSM 21313, a genome-scale metabolic model of Massilia niastensis DSM 21313. It holds 120 reactions and 83 genes.
The model file names no subsystems; reactions are grouped by the subsystem or pathway that their identifiers have in BiGG, VMH, KEGG or MetaCyc, so a group may be only a fragment of its pathway.

1. 2',3'-cyclic-nucleotide phosphodiesterase (UMP) (periplasm), EC 3.1.4.16
   2',3'-Cyclic UMP + H2O -> 3'-UMP + H+  (periplasm)
   Genes: WP_026354189.1

2. 3'-nucleotidase (UMP) (periplasm), EC 3.1.3.6
   3'-UMP + H2O -> Phosphate + Uridine  (periplasm)
   Genes: WP_026354189.1

3. 2',3'-cyclic-nucleotide phosphodiesterase (CMP) (periplasm), EC 3.1.4.16
   2',3'-Cyclic CMP + H2O -> 3'-cmp + H+  (periplasm)
   Genes: WP_026354189.1

4. 3'-nucleotidase (CMP) (periplasm), EC 3.1.3.6
   3'-cmp + H2O -> Cytidine + Phosphate  (periplasm)
   Genes: WP_026354189.1

5. 2',3'-cyclic-nucleotide phosphodiesterase (AMP) (periplasm), EC 3.1.4.16
   2',3'-Cyclic AMP + H2O -> 3'-AMP + H+  (periplasm)
   Genes: WP_026354189.1

6. 3'-nucleotidase (AMP) (periplasm), EC 3.1.3.6
   3'-AMP + H2O -> Adenosine + Phosphate  (periplasm)
   Genes: WP_026354189.1

7. 2',3'-cyclic-nucleotide phosphodiesterase (GMP) (periplasm), EC 3.1.4.16
   2',3'-Cyclic GMP + H2O -> 3'-GMP + H+  (periplasm)
   Genes: WP_026354189.1

8. 3'-nucleotidase (GMP) (periplasm), EC 3.1.3.6
   3'-GMP + H2O -> Guanosine + Phosphate  (periplasm)
   Genes: WP_026354189.1

9. Adenylate kinase, EC 2.7.4.3
   AMP + ATP <-> 2 ADP  (cytosol)
   Genes: WP_020652557.1

10. Adentylate kinase (GTP), EC 2.7.4.4
   AMP + GTP <-> ADP + GDP  (cytosol)
   Genes: WP_020652557.1

11. Adenylate cyclase, EC 4.6.1.1
   ATP -> CAMP + Diphosphate  (cytosol)
   Genes: WP_020651792.1

12. 3',5'-cyclic-nucleotide phosphodiesterase, EC 3.1.4.53
   CAMP + H2O -> AMP + H+  (cytosol)
   Genes: WP_020655529.1 or WP_020656608.1

13. ADPribose diphosphatase, EC 3.6.1.13
   ADPribose + H2O -> AMP + 2 H+ + Alpha-D-Ribose 5-phosphate  (cytosol)
   Genes: WP_020654638.1

14. Ap4A synthetase, EC 2.7.7
   2 ATP + H+ -> P1,P4-Bis(5'-adenosyl) tetraphosphate + Diphosphate  (cytosol)
   Genes: WP_020652116.1

15. Ap4A hydrolase, EC 3.6.1.41
   P1,P4-Bis(5'-adenosyl) tetraphosphate + H2O -> 2 ADP + 2 H+  (cytosol)
   Genes: WP_020652020.1 or WP_020652729.1

16. ATP amine hydrolysis (spontaneous), EC 3.5.4.18
   ATP + H+ + H2O -> ITP + Ammonium  (cytosol)
   Genes: none (spontaneous)

17. Adentylate kinase (ITP)
   AMP + ITP <-> ADP + IDP  (cytosol)
   Genes: WP_020652557.1

18. Nucleoside-triphosphatase (ITP), EC 3.6.1.5
   H2O + ITP -> H+ + IDP + Phosphate  (cytosol)
   Genes: WP_020652601.1

19. Nucleoside triphosphate pyrophosphorylase (itp), EC 3.6.1.8
   H2O + ITP -> H+ + IMP + Diphosphate  (cytosol)
   Genes: WP_020652767.1

20. 5'-nucleotidase (IMP), EC 3.1.3.5
   H2O + IMP -> Inosine + Phosphate  (cytosol)
   Genes: WP_020652886.1

21. Purine-nucleoside phosphorylase (Inosine), EC 2.4.2.15
   Inosine + Phosphate <-> Hypoxanthine + Alpha-D-Ribose 1-phosphate  (cytosol)
   Genes: WP_020651497.1

22. Hypoxanthine dehydrogenase, EC 1.17.1.4
   H2O + Hypoxanthine + NAD+ -> H+ + NADH + Xanthine  (cytosol)
   Genes: WP_020654834.1 or WP_020655030.1 or (WP_020651467.1 and WP_020651468.1)

23. Purine-nucleoside phosphorylase (Xanthosine), EC 2.4.2.1
   Phosphate + Xanthosine <-> Alpha-D-Ribose 1-phosphate + Xanthine  (cytosol)
   Genes: WP_020651497.1

24. Purine-nucleoside phosphorylase (Adenosine), EC 2.4.2.1
   Adenosine + Phosphate <-> Adenine + Alpha-D-Ribose 1-phosphate  (cytosol)
   Genes: WP_020651497.1

25. Purine-nucleoside phosphorylase (Deoxyadenosine), EC 2.4.2.1
   Deoxyadenosine + Phosphate <-> 2-Deoxy-D-ribose 1-phosphate + Adenine  (cytosol)
   Genes: WP_020651497.1

26. Deoxyuridine phosphorylase, EC 2.4.2.4
   Deoxyuridine + Phosphate <-> 2-Deoxy-D-ribose 1-phosphate + Uracil  (cytosol)
   Genes: WP_020651501.1

27. Purine-nucleoside phosphorylase (Deoxyguanosine), EC 2.4.2.4
   Deoxyguanosine + Phosphate <-> 2-Deoxy-D-ribose 1-phosphate + Guanine  (cytosol)
   Genes: WP_020651497.1

28. Purine-nucleoside phosphorylase (Deoxyinosine), EC 2.4.2.4
   Deoxyinosine + Phosphate <-> 2-Deoxy-D-ribose 1-phosphate + Hypoxanthine  (cytosol)
   Genes: WP_020651497.1

29. Thymidine phosphorylase, EC 2.4.2.4
   Phosphate + Thymidine <-> 2-Deoxy-D-ribose 1-phosphate + Thymine  (cytosol)
   Genes: WP_020651501.1

30. Hypoxanthine phosphoribosyltransferase (Hypoxanthine), EC 2.4.2.8
   Hypoxanthine + 5-Phospho-alpha-D-ribose 1-diphosphate -> IMP + Diphosphate  (cytosol)
   Genes: WP_020652907.1 or WP_020655238.1

31. Guanine deaminase, EC 3.5.4.3
   Guanine + H+ + H2O -> Ammonium + Xanthine  (cytosol)
   Genes: WP_020651470.1

32. Xanthine dehydrogenase, EC 1.17.1.4
   H2O + NAD+ + Xanthine -> H+ + NADH + Urate  (cytosol)
   Genes: WP_020654834.1 or WP_020655030.1 or (WP_020651467.1 and WP_020651468.1)

33. Xanthine phosphoribosyltransferase, EC 2.4.2.8
   5-Phospho-alpha-D-ribose 1-diphosphate + Xanthine -> Diphosphate + Xanthosine 5'-phosphate  (cytosol)
   Genes: WP_020652907.1

34. 5'-nucleotidase (XMP), EC 3.1.3.5
   H2O + Xanthosine 5'-phosphate -> Phosphate + Xanthosine  (cytosol)
   Genes: WP_020652886.1

35. Guanine phosphoribosyltransferase, EC 2.4.2.8
   Guanine + 5-Phospho-alpha-D-ribose 1-diphosphate -> GMP + Diphosphate  (cytosol)
   Genes: WP_020652907.1 or WP_020655238.1

36. Guanylate kinase (GMP:ATP), EC 2.7.4.8
   ATP + GMP <-> ADP + GDP  (cytosol)
   Genes: WP_020652762.1

37. 5'-nucleotidase (GMP), EC 3.1.3.5
   GMP + H2O -> Guanosine + Phosphate  (cytosol)
   Genes: WP_020652886.1

38. Purine-nucleoside phosphorylase (Guanosine), EC 2.4.2.15
   Guanosine + Phosphate <-> Guanine + Alpha-D-Ribose 1-phosphate  (cytosol)
   Genes: WP_020651497.1

39. Pyrimidine oxygenase
   H+ + NADH + O2 + Uracil -> NAD+ + Ureidoacrylate peracid  (cytosol)
   Genes: (WP_020651397.1 and WP_040787257.1) or (WP_020656647.1 and WP_040787257.1) or (WP_020656647.1 and WP_084676979.1)

40. Peroxyureidoacrylate hydrolase, EC 3.5.1.110
   H2O + Ureidoacrylate peracid -> Carbamate + H+ + Peroxyaminoacrylate  (cytosol)
   Genes: WP_020652041.1 or WP_020653056.1

41. Carbamate deaminase, EC 4.2.1.104
   Carbamate + 2 H+ -> CO2 + Ammonium  (cytosol)
   Genes: none (spontaneous)

42. Peroxyaminoacrylate reductase
   NADH + Peroxyaminoacrylate -> 3-Aminoacrylate + H2O + NAD+  (cytosol)

43. 3-aminoacrylate hydrolase, EC 3.5.1.-
   3-Aminoacrylate + H+ + H2O -> Malonate semialdehyde + Ammonium  (cytosol)
   Genes: WP_020654871.1

44. Malonic semialdehyde reductase, EC 1.1.1.298
   H+ + Malonate semialdehyde + NADPH -> 3-Hydroxypropanoate + NADP+  (cytosol)
   Genes: WP_020652632.1 or WP_020652932.1

45. Uracil phosphoribosyltransferase, EC 2.4.2.9
   5-Phospho-alpha-D-ribose 1-diphosphate + Uracil -> Diphosphate + UMP  (cytosol)
   Genes: WP_020652059.1 or WP_026354172.1

46. 5'-nucleotidase (UMP), EC 3.1.3.5
   H2O + UMP -> Phosphate + Uridine  (cytosol)
   Genes: WP_020652886.1 or WP_020654299.1

47. Uridine kinase  ATPUridine, EC 2.7.1.48
   ATP + Uridine -> ADP + H+ + UMP  (cytosol)
   Genes: WP_026354071.1

48. UMP kinase, EC 2.7.4.4
   ATP + UMP <-> ADP + UDP  (cytosol)
   Genes: WP_026354279.1 or WP_026355152.1

49. Uridine kinase (GTP:Uridine), EC 2.7.1.48
   GTP + Uridine -> GDP + H+ + UMP  (cytosol)
   Genes: WP_026354071.1

50. Cytosine deaminase, EC 3.5.4.1
   Cytosine + H+ + H2O -> Ammonium + Uracil  (cytosol)
   Genes: WP_020651725.1 or WP_020654085.1

51. Cytidylate kinase (CMP), EC 2.7.4.25
   ATP + CMP <-> ADP + CDP  (cytosol)
   Genes: WP_026354279.1

52. Nucleoside-diphosphate kinase (ATP:CDP), EC 2.7.4.6
   ATP + CDP <-> ADP + CTP  (cytosol)
   Genes: WP_020652557.1 or WP_020652892.1

53. Nucleoside-triphosphatase (CTP), EC 3.6.1.5
   CTP + H2O -> CDP + H+ + Phosphate  (cytosol)
   Genes: WP_020652601.1

54. Ribonucleoside-diphosphate reductase (CDP), EC 1.17.4.1
   CDP + Reduced thioredoxin -> DCDP + H2O + Oxidized thioredoxin  (cytosol)
   Genes: WP_020651883.1 or WP_020656571.1 or (WP_020651979.1 and WP_026354160.1)

55. Cytidylate kinase (dCMP), EC 2.7.4.25
   ATP + DCMP <-> ADP + DCDP  (cytosol)
   Genes: WP_026354279.1

56. Nucleoside-diphosphate kinase (ATP:dCDP), EC 2.7.4.6
   ATP + DCDP <-> ADP + DCTP  (cytosol)
   Genes: WP_020652557.1 or WP_020652892.1

57. DCTP deaminase, EC 3.5.4.13
   DCTP + H+ + H2O -> DUTP + Ammonium  (cytosol)
   Genes: WP_020652084.1

58. DUTP diphosphatase, EC 3.6.1.23
   DUTP + H2O -> DUMP + H+ + Diphosphate  (cytosol)
   Genes: WP_020655028.1

59. 5'-nucleotidase (dUMP), EC 3.1.3.89
   DUMP + H2O -> Deoxyuridine + Phosphate  (cytosol)
   Genes: WP_020652886.1 or WP_020654299.1

60. Deoxyuridine kinase (ATP:Deoxyuridine), EC 2.7.1.21
   ATP + Deoxyuridine -> ADP + DUMP + H+  (cytosol)
   Genes: WP_026354430.1

61. Thymidylate synthase, EC 2.1.1.45
   DUMP + 5,10-Methylenetetrahydrofolate -> 7,8-Dihydrofolate + DTMP  (cytosol)
   Genes: WP_020652079.1 or WP_020655201.1

62. DTMP kinase, EC 2.7.4.9
   ATP + DTMP <-> ADP + DTDP  (cytosol)
   Genes: WP_020652409.1

63. Nucleoside-diphosphate kinase (ATP:dTDP), EC 2.7.4.6
   ATP + DTDP <-> ADP + DTTP  (cytosol)
   Genes: WP_020652557.1 or WP_020652892.1

64. 5'-nucleotidase (dTMP), EC 3.1.3.89
   DTMP + H2O -> Phosphate + Thymidine  (cytosol)
   Genes: WP_020652886.1 or WP_020654299.1

65. Thymidine kinase (ATP:thymidine), EC 2.7.1.21
   ATP + Thymidine -> ADP + DTMP + H+  (cytosol)
   Genes: WP_026354430.1

66. Uridylate kinase (dUMP), EC 2.7.4.9
   ATP + DUMP <-> ADP + DUDP  (cytosol)
   Genes: WP_026355152.1

67. Nucleoside-diphosphate kinase (ATP:dUDP), EC 2.7.4.6
   ATP + DUDP <-> ADP + DUTP  (cytosol)
   Genes: WP_020652557.1 or WP_020652892.1

68. Nucleoside triphosphate pyrophosphorylase (dctp), EC 3.6.1.65
   DCTP + H2O -> DCMP + H+ + Diphosphate  (cytosol)
   Genes: WP_020651408.1

69. 5'-nucleotidase (dCMP), EC 3.1.3.89
   DCMP + H2O -> Deoxycytidine + Phosphate  (cytosol)
   Genes: WP_020652886.1

70. Deoxycytidine deaminase, EC 3.5.4.5
   Deoxycytidine + H+ + H2O -> Deoxyuridine + Ammonium  (cytosol)
   Genes: WP_020651502.1

71. Nucleoside triphosphate pyrophosphorylase (ctp), EC 3.6.1.8
   CTP + H2O -> CMP + H+ + Diphosphate  (cytosol)
   Genes: WP_020651408.1

72. Ribonucleoside triphosphate reductase  CTP, EC 1.17.4.2
   CTP + Reduced thioredoxin -> DCTP + H2O + Oxidized thioredoxin  (cytosol)
   Genes: WP_020654048.1

73. Diguanylate cyclase
   2 GTP -> 2 Diphosphate + Cyclic diguanosine monophosphate  (cytosol)
   Genes: WP_020651733.1 or WP_020652048.1 or WP_020652133.1 or WP_020653169.1 or WP_020653378.1 or WP_020653749.1 or WP_020654081.1 or WP_020654249.1 or WP_020654522.1 or WP_020654733.1 or WP_020654734.1 or WP_020654782.1 or WP_020654895.1 or WP_020655140.1 or WP_020655325.1 or WP_020655508.1 or WP_020655734.1 or WP_020656010.1 or WP_026354533.1 or WP_026354909.1 or WP_084677001.1 or WP_084677160.1

74. GTP amine hydrolysis (spontaneous)
   GTP + H+ + H2O -> Ammonium + XTP  (cytosol)
   Genes: none (spontaneous)

75. Nucleoside triphosphate pyrophosphorylase (xtp), EC 3.6.1.66
   H2O + XTP -> H+ + Diphosphate + Xanthosine 5'-phosphate  (cytosol)
   Genes: WP_020652767.1

76. Guanylate cyclase, EC 4.6.1.2
   GTP -> 3',5'-Cyclic GMP + Diphosphate  (cytosol)
   Genes: WP_020651792.1

77. 3',5'-cyclic-nucleotide phosphodiesterase, EC 3.1.4.35
   3',5'-Cyclic GMP + H2O -> GMP + H+  (cytosol)
   Genes: WP_020656608.1

78. Linear diguanylate phosphodiesterase
   H2O + 5-Phosphoguanylyl(3->5)guanosine -> 2 GMP + H+  (cytosol)

79. Nucleoside-diphosphate kinase (ATP:GDP), EC 2.7.4.6
   ATP + GDP <-> ADP + GTP  (cytosol)
   Genes: WP_020652557.1 or WP_020652892.1

80. Nucleoside-diphosphate kinase (ATP:UDP), EC 2.7.4.6
   ATP + UDP <-> ADP + UTP  (cytosol)
   Genes: WP_020652557.1 or WP_020652892.1

81. Ribonucleoside triphosphate reductase  UTP, EC 1.17.4.2
   Reduced thioredoxin + UTP -> DUTP + H2O + Oxidized thioredoxin  (cytosol)
   Genes: WP_020654048.1

82. Nicotinate-nucleotide adenylyltransferase, EC 2.7.7.18
   ATP + H+ + Nicotinate D-ribonucleotide <-> Deamino-NAD+ + Diphosphate  (cytosol)
   Genes: WP_020651765.1

83. 5'-nucleotidase (XMP), EC 3.1.3.5
   H2O + Xanthosine 5'-phosphate -> Phosphate + Xanthosine  (periplasm)
   Genes: WP_020651473.1

84. 5'-nucleotidase (IMP), EC 3.1.3.5
   H2O + IMP -> Inosine + Phosphate  (periplasm)
   Genes: WP_020651473.1

85. 5'-nucleotidase (UMP), EC 3.1.3.5
   H2O + UMP -> Phosphate + Uridine  (periplasm)
   Genes: WP_020651473.1

86. 5'-nucleotidase (dCMP), EC 3.1.3.89
   DCMP + H2O -> Deoxycytidine + Phosphate  (periplasm)
   Genes: WP_020651473.1

87. 5'-nucleotidase (CMP), EC 3.1.3.91
   CMP + H2O -> Cytidine + Phosphate  (cytosol)
   Genes: WP_020652886.1

88. Cytidine deaminase, EC 3.5.4.5
   Cytidine + H+ + H2O -> Ammonium + Uridine  (cytosol)
   Genes: WP_020651502.1

89. ATP:cytidine 5'-phosphotransferase, EC 2.7.1.48
   ATP + Cytidine -> ADP + CMP + H+  (cytosol)
   Genes: WP_026354071.1

90. Cytidine kinase (GTP), EC 2.7.1.48
   Cytidine + GTP -> CMP + GDP + H+  (cytosol)
   Genes: WP_026354071.1

91. 5'-nucleotidase (CMP), EC 3.1.3.91
   CMP + H2O -> Cytidine + Phosphate  (periplasm)
   Genes: WP_020651473.1

92. 5'-nucleotidase (dTMP), EC 3.1.3.89
   DTMP + H2O -> Phosphate + Thymidine  (periplasm)
   Genes: WP_020651473.1

93. 5'-nucleotidase (dAMP), EC 3.1.3.89
   DAMP + H2O -> Deoxyadenosine + Phosphate  (periplasm)
   Genes: WP_020651473.1

94. 5'-nucleotidase (AMP), EC 3.1.3.5
   AMP + H2O -> Adenosine + Phosphate  (cytosol)
   Genes: WP_020652886.1

95. Adenosine deaminase, EC 3.5.4.4
   Adenosine + H+ + H2O -> Inosine + Ammonium  (cytosol)
   Genes: WP_020651471.1 or WP_020655015.1

96. Adenosine kinase, EC 2.7.1.74
   Adenosine + ATP -> ADP + AMP + H+  (cytosol)
   Genes: WP_020651989.1 or WP_020652557.1

97. 5'-nucleotidase (AMP), EC 3.1.3.5
   AMP + H2O -> Adenosine + Phosphate  (periplasm)
   Genes: WP_020651473.1

98. 5'-nucleotidase (dGMP), EC 3.1.3.89
   DGMP + H2O -> Deoxyguanosine + Phosphate  (periplasm)
   Genes: WP_020651473.1

99. 5'-nucleotidase (GMP), EC 3.1.3.5
   GMP + H2O -> Guanosine + Phosphate  (periplasm)
   Genes: WP_020651473.1

100. Nucleoside-triphosphatase (GTP), EC 3.6.5.6
   GTP + H2O -> GDP + H+ + Phosphate  (cytosol)
   Genes: WP_020652601.1

101. Nucleoside triphosphate pyrophosphorylase (gtp), EC 3.6.1.8
   GTP + H2O -> GMP + H+ + Diphosphate  (cytosol)
   Genes: WP_020651408.1

102. Ribonucleoside-diphosphate reductase (ADP), EC 1.17.4.1
   ADP + Reduced thioredoxin -> DADP + H2O + Oxidized thioredoxin  (cytosol)
   Genes: WP_020651883.1 or WP_020656571.1 or (WP_020651979.1 and WP_026354160.1)

103. Deoxyadenylate kinase, EC 2.7.4.3
   ATP + DAMP <-> ADP + DADP  (cytosol)
   Genes: WP_020652557.1 or WP_020653750.1

104. Nucleoside-diphosphate kinase (ATP:dADP), EC 2.7.4.6
   ATP + DADP <-> ADP + DATP  (cytosol)
   Genes: WP_020652557.1 or WP_020652892.1

105. DATP amine hydrolysis (spontaneous)
   DATP + H+ + H2O -> DITP + Ammonium  (cytosol)
   Genes: none (spontaneous)

106. Nucleoside triphosphate pyrophosphorylase (ditp), EC 3.6.1.66
   DITP + H2O -> DIMP + H+ + Diphosphate  (cytosol)
   Genes: WP_020652767.1

107. 5'-nucleotidase (dIMP)
   DIMP + H2O -> Deoxyinosine + Phosphate  (cytosol)
   Genes: WP_020652886.1

108. Nucleoside triphosphate pyrophosphorylase (datp), EC 3.6.1.19
   DATP + H2O -> DAMP + H+ + Diphosphate  (cytosol)
   Genes: WP_020653690.1

109. 5'-nucleotidase (dAMP), EC 3.1.3.89
   DAMP + H2O -> Deoxyadenosine + Phosphate  (cytosol)
   Genes: WP_020652886.1

110. Deoxyadenosine deaminase, EC 3.5.4.4
   Deoxyadenosine + H+ + H2O -> Deoxyinosine + Ammonium  (cytosol)
   Genes: WP_020651471.1 or WP_020655015.1

111. Ribonucleoside-diphosphate reductase (GDP), EC 1.17.4.1
   GDP + Reduced thioredoxin -> DGDP + H2O + Oxidized thioredoxin  (cytosol)
   Genes: WP_020651883.1 or WP_020656571.1 or (WP_020651979.1 and WP_026354160.1)

112. Deoxyguanylate kinase (dGMP:ATP), EC 2.7.4.8
   ATP + DGMP <-> ADP + DGDP  (cytosol)
   Genes: WP_020652762.1

113. Nucleoside-diphosphate kinase (ATP:dGDP), EC 2.7.4.6
   ATP + DGDP <-> ADP + DGTP  (cytosol)
   Genes: WP_020652557.1 or WP_020652892.1

114. Nucleoside triphosphate pyrophosphorylase (dgtp), EC 3.6.1.19
   DGTP + H2O -> DGMP + H+ + Diphosphate  (cytosol)
   Genes: WP_020651408.1

115. 5'-nucleotidase (dGMP), EC 3.1.3.89
   DGMP + H2O -> Deoxyguanosine + Phosphate  (cytosol)
   Genes: WP_020652886.1

116. Nucleoside triphosphate tripolyhydrolase, EC 3.1.5.1
   DGTP + H2O -> Deoxyguanosine + Inorganic triphosphate  (cytosol)
   Genes: WP_026354530.1

117. Ribonucleoside-diphosphate reductase (UDP), EC 1.17.4.1
   Reduced thioredoxin + UDP -> DUDP + H2O + Oxidized thioredoxin  (cytosol)
   Genes: WP_020651883.1 or WP_020656571.1 or (WP_020651979.1 and WP_026354160.1)

118. Ribonucleoside triphosphate reductase  ATP, EC 1.17.4.2
   ATP + Reduced thioredoxin -> DATP + H2O + Oxidized thioredoxin  (cytosol)
   Genes: WP_020654048.1

119. Ribonucleoside triphosphate reductase  GTP, EC 1.17.4.2
   GTP + Reduced thioredoxin -> DGTP + H2O + Oxidized thioredoxin  (cytosol)
   Genes: WP_020654048.1

120. Ribonucleoside-triphosphate reductase (GTP) (flavodoxin)
   GTP + Flavodoxin (reduced) - obsolete -> DGTP + H2O + Flavodoxin (oxidized) - obsolete  (cytosol)